MapMan bin: Cell cycle organisation > cell cycle control > cyclin-dependent regulation > cyclin activities > cyclin (CYCH)
Species: Eragrostis curvula
Database: MapMan bin assignment (PLAZA 5.0)
Identifier: 13.1.1.1.5
Parent bin: Cell cycle organisation > cell cycle control > cyclin-dependent regulation > cyclin activities

Genes assigned to this bin (1):
- EJB05_04641
